Organism: Trichoplusia ni. Proteins placed by automatic annotation (unreviewed entries).

Sub-pathway: (S)-dihydroorotate from bicarbonate
Step 2 of 3: aspartate carbamoyltransferase (EC 2.1.3.2); carbamoyl-phosphate synthase (glutamine-hydrolyzing) (EC 6.3.5.5); dihydroorotase (EC 3.5.2.3); carbamoyl-phosphate synthase (ammonia) (EC 6.3.4.16); glutaminase (EC 3.5.1.2). Genes: LOC113504558 (A0A7E5WQU6)
  carbamoyl phosphate + L-aspartate = N-carbamoyl-L-aspartate + phosphate + H(+) [RHEA:20013]
  hydrogencarbonate + L-glutamine + 2 ATP + H2O = carbamoyl phosphate + L-glutamate + 2 ADP + phosphate + 2 H(+) [RHEA:18633]
  (S)-dihydroorotate + H2O = N-carbamoyl-L-aspartate + H(+) [RHEA:24296]
  hydrogencarbonate + NH4(+) + 2 ATP = carbamoyl phosphate + 2 ADP + phosphate + 2 H(+) [RHEA:18029]
  L-glutamine + H2O = L-glutamate + NH4(+) [RHEA:15889]

Sub-pathway: orotate from (S)-dihydroorotate (quinone route)
Step 1 of 1: dihydroorotate dehydrogenase (quinone) (EC 1.3.5.2). Genes: LOC113497949 (A0A7E5VZR1)
  (S)-dihydroorotate + a quinone = orotate + a quinol [RHEA:30187]

Not placed at a step:
Member: dihydropyrimidine dehydrogenase (NADP(+)) (EC 1.3.1.2). Genes: LOC113494686 (A0A7E5VKS0)
  5,6-dihydrouracil + NADP(+) = uracil + NADPH + H(+) [RHEA:18093]
Other members. Genes: LOC113492106 (A0A7E5VAA5), LOC113494445 (A0A7E5VJS0)

Pathway: UMP biosynthesis via de novo pathway (pyrimidine metabolism) in Trichoplusia ni.
